Plant polysaccharide degradation in Aeromonas hydrophila AH10
Subsystem of AGORA2 Aeromonas hydrophila AH10, a genome-scale metabolic model of Aeromonas hydrophila AH10, version 2.01. It holds 3 reactions and 1 gene.

- H2O + Melibiose -> D-Galactose + D-glucose in the cytosol. a-galactosidase (melibiose) (EC 3.2.1.22), encoded by Aeromonas_hydrophila_AH10__.RAST.CDS.2621. MetaNetX MNXR93706.
- H2O + Stachyose <-> D-Galactose + Raffinose in the cytosol. a-galactosidase (stachyose) (EC 3.2.1.22), encoded by Aeromonas_hydrophila_AH10__.RAST.CDS.2621. MetaNetX MNXR35877.
- H2O + Raffinose -> D-Galactose + Sucrose in the cytosol. Raffinose galactohydrolase (EC 3.2.1.22), encoded by Aeromonas_hydrophila_AH10__.RAST.CDS.2621. MetaNetX MNXR32322.